Organism: Sulfuriroseicoccus oceanibius T37, genome GCF_010681825.2 (Verrucomicrobiota); 3 of 3 orthologous groups of one pathway present.

- LipA, Lipoate synthase (COG0320; EC 2.8.1.8): G3M56_RS08630 (WP_164363498.1, 325 aa)
  [[Fe-S] cluster scaffold protein carrying a second [4Fe-4S](2+) cluster] + N(6)-octanoyl-L-lysyl-[protein] + 2 oxidized [2Fe-2S]-[ferredoxin] + 2 S-adenosyl-L-methionine + 4 H(+) = [[Fe-S] cluster scaffold protein] + N(6)-[(R)-dihydrolipoyl]-L-lysyl-[protein] + 4 Fe(3+) + 2 hydrogen sulfide + 2 5'-deoxyadenosine + 2 L-methionine + 2 reduced [2Fe-2S]-[ferredoxin]
- LipB, Lipoate-protein ligase B (COG0321; EC 2.3.1.181): G3M56_RS08505 (WP_164363549.1, 223 aa)
  octanoyl-[ACP] + L-lysyl-[protein] = N(6)-octanoyl-L-lysyl-[protein] + holo-[ACP] + H(+)
- LplA, Lipoate-protein ligase A (COG0095; EC 6.3.1.20): G3M56_RS12230 (WP_164364362.1, 231 aa)
  L-lysyl-[lipoyl-carrier protein] + (R)-lipoate + ATP = N(6)-[(R)-lipoyl]-L-lysyl-[lipoyl-carrier protein] + AMP + diphosphate + H(+)

Pathway or system: Lipoate biosynthesis.
